A KEGG organism pathway
Organism: Amaranthus tricolor (tampala) (Eukaryotes > Plants > Eudicots > Amaranth family)
Derived from the reference map by orthology, which does not show that the pathway is active here.

## Genes
- 130810395: LIM domain-containing protein PLIM2c-like [K09377]
- 130810554: LIM domain-containing protein WLIM1-like [K09377]
- 130800321: LIM domain-containing protein WLIM1-like [K09377]
- 130803002: LIM domain-containing protein WLIM2b-like [K09377]
- 130828790: F-actin-capping protein subunit alpha [K10364]
- 130810080: probable F-actin-capping protein subunit beta [K10365]
- 130826734: enolase [K01689; EC 4.2.1.11]
- 130826735: enolase-like [K01689; EC 4.2.1.11]
- 130826794: cytosolic enolase 3 [K01689; EC 4.2.1.11]
- 130800432: enolase 1, chloroplastic [K01689; EC 4.2.1.11]
- 130804758: AMP deaminase-like isoform X1 [K01490; EC 3.5.4.6]
- 130821811: AMP deaminase-like [K01490; EC 3.5.4.6]
- 130800031: AMP deaminase-like [K01490; EC 3.5.4.6]
- 130817302: SUN domain-containing protein 1 [K19347]

Name of this pathway: Cytoskeleton in muscle cells - Amaranthus tricolor (tampala)
KEGG pathway atri04820
Class: Cellular Processes > Cell motility
